Isopentenyl diphosphate biosynthesis via mevalonate pathway in Enterococcus faecium

Class: Isoprenoid biosynthesis. Proteins placed by automatic annotation (unreviewed entries).

Other members. Genes: mvaK2 (A5804_000265, Q9FD62), mvaK1 (A5804_000267, Q9FD64)
